A KEGG organism pathway
Organism: Ctenocephalides felis (cat flea) (Eukaryotes > Animals > Insects > other Insecta)
Derived from the reference map by orthology, which does not show that the pathway is active here.

Interactions and regulation (reference wiring, genes placed by orthology)
  Key: -> activation, -| inhibition, => induced expression, =| repressed expression, --- binding, -+- dissociation, ..> indirect effect, -/- lost interaction, ... state change.
  Sec13 --- Sec23/Sec24CD/113377560 [SEC24]; Sar1
  113373242 [PREB] -> Sar1
  Ero1L/113381985 [ERO1L] -> Pdi group (Pdi, CaBP1, 113375021 [PDIA1], 113373448 [PDIA6], 113377272 [TXNDC5], 113378340 [TXNDC5])
  113377130 [BCAP31] --- the complex of SsRbeta group (SsRbeta, 113387624 [SSR1], 113385090 [SSR3], 113385112 [SSR3], 113377633 [SSR4], 113378085 [SSR4]) + Sec61alpha group (Sec61alpha, 113377644 [SEC61B], 113377944 [SEC61B], 113377962 [SEC61G])
  Svip -| Gint3 group (Gint3, 113366498 [UBXN1_4], 113366555 [UBXN1_4], 113370228 [NSFL1C], 113370438 [NSFL1C], 113370650 [NSFL1C]); Npl4
  Svip --- TER94
  Gint3 group --- TER94
  Npl4 --- TER94; Ufd1-like
  113371650 [EIF2AK3] -> eIF2alpha (phosphorylation)
  Ask1 -> 113371997 [MAP2K7]
  113371997 [MAP2K7] -> 113376469 [JNK]/113376689 [JNK]

Genes
  Sec61alpha (113377382): protein transport protein Sec61 subunit alpha [K10956]
  113377644: protein transport protein Sec61 subunit beta-like [K09481]
  113377944: protein transport protein Sec61 subunit beta-like [K09481]
  113377962: protein transport protein Sec61 subunit gamma [K07342]
  Trp1 (113373261): translocation protein SEC62 [K12275]
  113373944: LOW QUALITY PROTEIN: translocation protein SEC62-like [K12275]
  113367131: LOW QUALITY PROTEIN: translocation protein SEC63 homolog [K09540]
  Sec63 (113378850): translocation protein SEC63 homolog [K09540]
  113375586: dolichyl-diphosphooligosaccharide--protein glycosyltransferase subunit 1 [K12666]
  OstDelta (113377459): dolichyl-diphosphooligosaccharide--protein glycosyltransferase subunit 2 [K12667]
  Dad1 (113365742): dolichyl-diphosphooligosaccharide--protein glycosyltransferase subunit DAD1 [K12668]
  113372470: dolichyl-diphosphooligosaccharide--protein glycosyltransferase 48 kDa subunit-like [K12670]
  113382623: LOW QUALITY PROTEIN: dolichyl-diphosphooligosaccharide--protein glycosyltransferase 48 kDa subunit-like [K12670]
  113369746: dolichyl-diphosphooligosaccharide--protein glycosyltransferase subunit STT3A-like [K07151; EC 2.4.99.18]
  Stt3A (113375951): dolichyl-diphosphooligosaccharide--protein glycosyltransferase subunit STT3A isoform X1 [K07151; EC 2.4.99.18]
  Stt3B (113386960): dolichyl-diphosphooligosaccharide--protein glycosyltransferase subunit STT3B [K07151; EC 2.4.99.18]
  113388132: dolichyl-diphosphooligosaccharide--protein glycosyltransferase subunit STT3A-like [K07151; EC 2.4.99.18]
  113388269: dolichyl-diphosphooligosaccharide--protein glycosyltransferase subunit STT3A-like [K07151; EC 2.4.99.18]
  113369977: tumor suppressor candidate 3-like [K19478]
  113370046: tumor suppressor candidate 3-like [K19478]
  113370571: oligosaccharyltransferase complex subunit ostc-A-like [K26501]
  kud (113377107): transmembrane protein 258 [K26502]
  113377661: protein KRTCAP2 homolog [K28202]
  113369400: mannosyl-oligosaccharide glucosidase GCS1-like [K01228; EC 3.2.1.106]
  GCS1 (113387615): mannosyl-oligosaccharide glucosidase isoform X1 [K01228; EC 3.2.1.106]
  113382963: hypoxia up-regulated protein 1-like [K09486]
  113383775: hypoxia up-regulated protein 1-like [K09486]
  113372207: dnaJ homolog shv-like [K09517]
  113372962: dnaJ homolog shv-like [K09517]
  113380908: LOW QUALITY PROTEIN: dnaJ homolog shv-like [K09517]
  113369826: LOW QUALITY PROTEIN: dnaJ homolog subfamily C member 3-like [K09523]
  113369899: dnaJ homolog subfamily C member 3-like isoform X1 [K09523]
  113375881: endoplasmin-like [K09487]
  GCS2alpha (113364195): neutral alpha-glucosidase AB [K05546; EC 3.2.1.207]
  GCS2beta (113377942): glucosidase 2 subunit beta [K08288]
  113384460: calnexin-like isoform X1 [K08054]
  113385767: LOW QUALITY PROTEIN: calnexin-like [K08054]
  113373920: protein disulfide-isomerase A3-like [K08056; EC 5.3.4.1]
  113373930: LOW QUALITY PROTEIN: protein disulfide-isomerase A3-like [K08056; EC 5.3.4.1]
  113376527: calreticulin [K08057]
  113370007: mannosyl-oligosaccharide alpha-1,2-mannosidase IA-like isoform X1 [K01230; EC 3.2.1.113]
  113371237: mannosyl-oligosaccharide alpha-1,2-mannosidase IA-like [K01230; EC 3.2.1.113]
  alpha-Man-Ib (113383288): endoplasmic reticulum mannosyl-oligosaccharide 1,2-alpha-mannosidase isoform X1 [K23741; EC 3.2.1.209]
  113385474: vesicular integral-membrane protein VIP36 isoform X1 [K10082]
  113374055: protein ERGIC-53-like [K10080]
  113373242: prolactin regulatory element-binding protein [K14003]
  Sar1 (113374034): GTP-binding protein SAR1b [K07953; EC 3.6.5.-]
  Sec13 (113384805): protein SEC13 homolog [K14004]
  Sec23 (113387034): protein transport protein Sec23A isoform X1 [K14006]
  Sec24CD (113377221): protein transport protein Sec24C [K14007]
  113377560: protein transport protein Sec24B-like [K14007]
  Uggt (113370316): UDP-glucose:glycoprotein glucosyltransferase [K11718; EC 2.4.1.-]
  113369973: ER degradation-enhancing alpha-mannosidase-like protein 2 [K10085]
  113370068: ER degradation-enhancing alpha-mannosidase-like protein 2 [K10085]
  113364544: ER degradation-enhancing alpha-mannosidase-like protein 3 isoform X1 [K10086]
  113371648: ER degradation-enhancing alpha-mannosidase-like protein 3 isoform X1 [K10086]
  113375021: protein disulfide-isomerase-like [K09580; EC 5.3.4.1]
  Pdi (113387756): protein disulfide-isomerase isoform X1 [K09580; EC 5.3.4.1]
  113373448: protein disulfide-isomerase A6 homolog [K09584; EC 5.3.4.1]
  CaBP1 (113376657): protein disulfide-isomerase A6 homolog [K09584; EC 5.3.4.1]
  113377272: thioredoxin domain-containing protein 5 homolog [K13984; EC 5.3.4.1]
  113378340: thioredoxin domain-containing protein 5 homolog [K13984; EC 5.3.4.1]
  113381985: ero1-like protein [K10950; EC 1.8.4.-]
  Ero1L (113390904): ero1-like protein [K10950; EC 1.8.4.-]
  113384818: endoplasmic reticulum lectin 1 [K14008]
  113387624: translocon-associated protein subunit alpha-like [K13249]
  SsRbeta (113377569): translocon-associated protein subunit beta [K13250]
  113385090: translocon-associated protein subunit gamma-like [K13251]
  113385112: translocon-associated protein subunit gamma-like [K13251]
  113377633: translocon-associated protein subunit delta-like [K04571]
  113378085: translocon-associated protein subunit delta-like [K04571]
  113377130: B-cell receptor-associated protein 31 isoform X1 [K14009]
  113376686: translocating chain-associated membrane protein 1-like [K14010]
  113376953: translocating chain-associated membrane protein 1-like [K14010]
  113389181: derlin-1-like [K11519]
  113389191: derlin-1-like [K11519]
  Der-2 (113364319): derlin-2 [K13989]
  113366498: UBX domain-containing protein 1-B-like [K24348]
  113366555: UBX domain-containing protein 1-B-like [K24348]
  Gint3 (113388357): UBX domain-containing protein 6 [K14011]
  113370228: NSFL1 cofactor p47-like [K14012]
  113370438: NSFL1 cofactor p47-like isoform X1 [K14012]
  113370650: NSFL1 cofactor p47-like [K14012]
  Svip (113383774): small VCP/p97-interacting protein [K14014]
  TER94 (113363844): transitional endoplasmic reticulum ATPase TER94 [K13525]
  Npl4 (113378817): nuclear protein localization protein 4 homolog isoform X1 [K14015]
  Ufd1-like (113376724): ubiquitin fusion degradation protein 1 homolog isoform X1 [K14016]
  113363938: heat shock 70 kDa protein cognate 4-like isoform X1 [K03283]
  113363952: heat shock 70 kDa protein cognate 4-like isoform X1 [K03283]
  113372627: heat shock 70 kDa protein cognate 4-like [K03283]
  113386851: heat shock protein 70 A1-like isoform X1 [K03283]
  113386852: heat shock protein 70 A1-like [K03283]
  113384516: dnaJ homolog subfamily A member 1-like isoform X1 [K09502]
  113385147: dnaJ homolog subfamily A member 1-like isoform X1 [K09502]
  113384652: dnaJ homolog subfamily A member 2-like [K09503]
  113384858: dnaJ homolog subfamily A member 2-like [K09503]
  113384911: dnaJ homolog subfamily A member 2-like [K09503]
  113377098: dnaJ homolog subfamily B member 14 [K09518]
  113368241: dnaJ homolog subfamily C member 5-like [K09525]
  113366729: LOW QUALITY PROTEIN: heat shock protein 83-like [K04079]
  113378361: heat shock protein 83 [K04079]
  113370079: heat shock 70 kDa protein 4-like isoform X1 [K09485]
  113370088: heat shock 70 kDa protein 4-like isoform X1 [K09485]
  113364093: protein lethal(2)essential for life-like isoform X1 [K09542]
  113364290: protein lethal(2)essential for life-like [K09542]
  113364292: protein lethal(2)essential for life-like [K09542]
  113364293: protein lethal(2)essential for life-like [K09542]
  113364294: protein lethal(2)essential for life-like [K09542]
  113364295: protein lethal(2)essential for life-like [K09542]
  113364298: protein lethal(2)essential for life-like [K09542]
  113369784: protein lethal(2)essential for life-like [K09542]
  113371458: LOW QUALITY PROTEIN: protein lethal(2)essential for life-like [K09542]
  113371627: protein lethal(2)essential for life-like [K09542]
  113384918: protein lethal(2)essential for life-like [K09542]
  113391001: ubiquitin thioesterase OTU1-like [K13719; EC 3.1.2.-]
  113391010: ubiquitin thioesterase OTU1-like [K13719; EC 3.1.2.-]
  113370418: LOW QUALITY PROTEIN: phospholipase A-2-activating protein-like [K14018]
  Rad23 (113376891): UV excision repair protein RAD23 homolog A [K10839]
  Ubqn (113382783): ubiquilin-1 [K04523]
  113378478: peptide-N(4)-(N-acetyl-beta- glucosaminyl)asparagine amidase-like [K01456; EC 3.5.1.52]
  113363904: LOW QUALITY PROTEIN: ataxin-3-like [K11863; EC 3.4.22.-]
  113377879: ataxin-3-like [K11863; EC 3.4.22.-]
  Ube4B (113377751): ubiquitin conjugation factor E4 B [K10597; EC 2.3.2.27]
  113371650: eukaryotic translation initiation factor 2-alpha kinase-like [K08860; EC 2.7.11.1]
  eIF2alpha (113382696): LOW QUALITY PROTEIN: eukaryotic translation initiation factor 2 subunit 1 [K03237]
  113385761: LOW QUALITY PROTEIN: membrane-bound transcription factor site-1 protease-like [K08653; EC 3.4.21.112]
  113385762: membrane-bound transcription factor site-1 protease-like [K08653; EC 3.4.21.112]
  113374797: serine/threonine-protein kinase/endoribonuclease IRE2-like [K08852; EC 2.7.11.1, 3.1.26.-]
  113376664: serine/threonine-protein kinase/endoribonuclease IRE2-like [K08852; EC 2.7.11.1, 3.1.26.-]
  Ask1 (113385083): mitogen-activated protein kinase kinase kinase 15 [K04426; EC 2.7.11.25]
  113371997: LOW QUALITY PROTEIN: dual specificity mitogen-activated protein kinase kinase 7-like [K04431; EC 2.7.12.2]
  113376469: stress-activated protein kinase JNK isoform X1 [K04440; EC 2.7.11.24]
  113376689: stress-activated protein kinase JNK isoform X1 [K04440; EC 2.7.11.24]
  113386608: E3 ubiquitin-protein ligase MARCH6-like [K10661; EC 2.3.2.27]
  113378072: ubiquitin-conjugating enzyme E2 J1-like [K10578; EC 2.3.2.23]
  113366668: ubiquitin-conjugating enzyme E2 J2-like [K04554; EC 2.3.2.23]
  113372622: ubiquitin-conjugating enzyme E2 G1-like [K10575; EC 2.3.2.23]
  113376694: ubiquitin-conjugating enzyme E2 G1-like [K10575; EC 2.3.2.23]
  Ubc7 (113389122): ubiquitin-conjugating enzyme E2 G2 [K04555; EC 2.3.2.23]
  sip3 (113368057): E3 ubiquitin-protein ligase synoviolin B isoform X1 [K10601; EC 2.3.2.27]
  113368058: E3 ubiquitin-protein ligase synoviolin B-like [K10601; EC 2.3.2.27]
  113364072: E3 ubiquitin-protein ligase RNF185-like [K10666; EC 2.3.2.27]
  Hrd3 (113386796): protein sel-1 homolog 1 [K14026]
  113372799: E3 ubiquitin-protein ligase CHIP-like [K09561; EC 2.3.2.27]
  113373213: E3 ubiquitin-protein ligase CHIP-like [K09561; EC 2.3.2.27]
  eff (113384489): ubiquitin-conjugating enzyme E2-17 kDa [K06689; EC 2.3.2.23]
  park (113376637): E3 ubiquitin-protein ligase parkin [K04556; EC 2.3.2.31]
  113372136: RING-box protein 1A [K03868; EC 2.3.2.32]
  113373331: LOW QUALITY PROTEIN: RING-box protein 1A-like [K03868; EC 2.3.2.32]
  113366624: LOW QUALITY PROTEIN: cullin-1-like [K03347]
  113372526: S-phase kinase-associated protein 1 [K03094]
  113372636: S-phase kinase-associated protein 1 [K03094]

Name of this pathway: Protein processing in endoplasmic reticulum - Ctenocephalides felis (cat flea)
KEGG pathway cfel04141
Class: Genetic Information Processing > Folding, sorting and degradation
